Tetrapisispora_blattae (Yeast-Species-GEMs, models), a genome-scale metabolic model of Henningerozyma blattae: subsystems with one or two reactions

Cell cycle - yeast
- FMN + H2O → phosphate + riboflavin in the extracellular. acid phosphatase (secreted) (EC 3.1.3.2), encoded by PHO11 [YAR071W] or PHO3 [YBR092C] or PHO12 [YHR215W].

Various types of N-glycan biosynthesis
- beta-D-mannosyldiacetylchitobiosyldiphosphodolichol + GDP-alpha-D-mannose → alpha-D-mannosyl-beta-D-mannosyldiacetylchitobiosyldiphosphodolichol + GDP + H+ in the Golgi. alpha 1,2-mannosyltransferase (EC 2.4.1.-), encoded by KTR4 [I2GYU6_TETBL] or KTR3 [I2H8D2_TETBL] or YUR1 [I2H3W5_TETBL] or KTR2 [YKR061W] or KTR5 [I2GZ76_TETBL] or KTR1 [I2GXY5_TETBL] or KTR6 [I2H8B6_TETBL].
- GDP-alpha-D-mannose + N,N'-diacetylchitobiosyldiphosphodolichol → beta-D-mannosyldiacetylchitobiosyldiphosphodolichol + GDP in the cytoplasm. beta-1,4 mannosyltransferase (EC 2.4.1.142), encoded by ALG1 [I2H7U0_TETBL].

Other types of O-glycan biosynthesis
- beta-D-mannosyldiacetylchitobiosyldiphosphodolichol + GDP-alpha-D-mannose → alpha-D-mannosyl-beta-D-mannosyldiacetylchitobiosyldiphosphodolichol + GDP + H+ in the Golgi. alpha 1,2-mannosyltransferase (EC 2.4.1.-), encoded by KTR4 [I2GYU6_TETBL] or KTR3 [I2H8D2_TETBL] or YUR1 [I2H3W5_TETBL] or KTR2 [YKR061W] or KTR5 [I2GZ76_TETBL] or KTR1 [I2GXY5_TETBL] or KTR6 [I2H8B6_TETBL].
- dolichyl D-mannosyl phosphate → dolichyl phosphate + H+ + mannan in the endoplasmic reticulum. dolichyl-phosphate-mannose--protein mannosyltransferase (EC 2.4.1.109), encoded by (PMT2 [YAL023C] and PMT1 [I2GZ46_TETBL]) or PMT5 [YDL093W] or PMT4 [I2GXJ3_TETBL] or PMT3 [YOR321W].

Mannose type O-glycan biosynthesis
- dolichyl D-mannosyl phosphate → dolichyl phosphate + H+ + mannan in the endoplasmic reticulum. dolichyl-phosphate-mannose--protein mannosyltransferase (EC 2.4.1.109), encoded by (PMT2 [YAL023C] and PMT1 [I2GZ46_TETBL]) or PMT5 [YDL093W] or PMT4 [I2GXJ3_TETBL] or PMT3 [YOR321W].

Taurine and hypotaurine metabolism
- glutathione + L-alanine → L-cysteinylglycine + L-gamma-glutamyl-L-alanine in the cytoplasm. g-glutamyltransferase (EC 2.3.2.2, 3.4.19.13), encoded by ECM38 [I2GXB4_TETBL].
- H2O + L-glutamate + NAD → 2-oxoglutarate + ammonium + H+ + NADH in the cytoplasm. glutamate dehydrogenase (NAD) (EC 1.4.1.2), encoded by GDH2 [I2GXR7_TETBL].

Carbapenem biosynthesis
- ATP + L-glutamate → ADP + L-gamma-glutamyl phosphate in the cytoplasm. glutamate 5-kinase (EC 2.7.2.11), encoded by PRO1 [I2GVE0_TETBL].
- H+ + L-gamma-glutamyl phosphate + NADPH → L-glutamic 5-semialdehyde + NADP(+) + phosphate in the cytoplasm. glutamate-5-semialdehyde dehydrogenase (EC 1.2.1.41), encoded by PRO2 [I2H4J1_TETBL].

Sulfur relay system
- hydrogen peroxide + TRX1 → 2 H2O + TRX1 disulphide in the peroxisome. hydrogen peroxide reductase (thioredoxin) (EC 1.11.1.15), encoded by (TRX2 [I2GZM0_TETBL] and AHP1 [I2H7S0_TETBL]) or (TRX1 [YLR043C] and AHP1 [I2H7S0_TETBL]).